Histidine metabolism in Desulfurobacterium indicum K6013
Subsystem of EMBL GEMs Desulfurobacterium indicum K6013, a genome-scale metabolic model of Desulfurobacterium indicum K6013. It holds 9 reactions and 11 genes.
The model file names no subsystems; reactions are grouped by the subsystem or pathway that their identifiers have in BiGG, VMH, KEGG or MetaCyc, so a group may be only a fragment of its pathway.

1. Histidinol-phosphatase (HISTP), EC 3.1.3.15
   H2O + L-Histidinol phosphate => L-Histidinol + Phosphate  (cytosol)
   Genes: WP_076712078.1 or WP_076713099.1

2. Histidinol dehydrogenase (HISTD), EC 1.1.1.23
   H2O + L-Histidinol + 2 NAD+ => 3 H+ + L-Histidine + 2 NADH  (cytosol)
   Genes: WP_076713314.1

3. Phosphoribosylpyrophosphate synthetase (PRPPS), EC 2.7.6.1
   ATP + Alpha-D-Ribose 5-phosphate <=> AMP + H+ + 5-Phospho-alpha-D-ribose 1-diphosphate  (cytosol)
   Genes: WP_078058264.1

4. ATP phosphoribosyltransferase (ATPPRT), EC 2.4.2.17
   ATP + 5-Phospho-alpha-D-ribose 1-diphosphate => Diphosphate + 1-(5-Phosphoribosyl)-ATP  (cytosol)
   Genes: WP_076713048.1

5. Phosphoribosyl-ATP pyrophosphatase (PRATPP), EC 3.6.1.31
   H2O + 1-(5-Phosphoribosyl)-ATP => H+ + Diphosphate + 1-(5-Phosphoribosyl)-AMP  (cytosol)
   Genes: WP_076712441.1

6. Phosphoribosyl-AMP cyclohydrolase (PRAMPC), EC 3.5.4.19
   H2O + 1-(5-Phosphoribosyl)-AMP => 1-(5-Phosphoribosyl)-5-[(5-phosphoribosylamino)methylideneamino]imidazole-4-carboxamide  (cytosol)
   Genes: WP_076712441.1 or WP_078058064.1

7. 1-(5-phosphoribosyl)-5-[(5-phosphoribosylamino)methylideneamino)imidazole-4-carboxamide isomerase (PRMICI), EC 5.3.1.16
   1-(5-Phosphoribosyl)-5-[(5-phosphoribosylamino)methylideneamino]imidazole-4-carboxamide <=> 5-[(5-phospho-1-deoxyribulos-1-ylamino)methylideneamino]-1-(5-phosphoribosyl)imidazole-4-carboxamide  (cytosol)
   Genes: WP_076713074.1

8. Imidazole-glycerol-3-phosphate synthase (IG3PS), EC 4.1.3.-
   L-Glutamine + 5-[(5-phospho-1-deoxyribulos-1-ylamino)methylideneamino]-1-(5-phosphoribosyl)imidazole-4-carboxamide => 5-Amino-1-(5-Phospho-D-ribosyl)imidazole-4-carboxamide + D-erythro-1-(Imidazol-4-yl)glycerol 3-phosphate + L-Glutamate + H+  (cytosol)
   Genes: WP_076712770.1 and WP_076713007.1

9. Imidazoleglycerol-phosphate dehydratase (IGPDH), EC 4.2.1.19
   D-erythro-1-(Imidazol-4-yl)glycerol 3-phosphate => H2O + 3-(Imidazol-4-yl)-2-oxopropyl phosphate  (cytosol)
   Genes: WP_076713296.1